# Drug metabolism - cytochrome P450 - Mandrillus leucophaeus (drill)
KEGG pathway mleu00982
Organism: Mandrillus leucophaeus (drill) (Eukaryotes > Animals > Mammals > Primates)
Derived from the reference map by orthology, which does not show that the pathway is active here.
Class: Metabolism > Xenobiotics biodegradation and metabolism

## Reactions
* Codeine (USP) => Morphine (BAN). Morphine + [Oxidized NADPH---hemoprotein reductase] + Formaldehyde + H2O <=> Codeine + [Reduced NADPH---hemoprotein reductase] + Oxygen (R03697, EC 1.14.14.1). Catalysed by cytochrome P450 family 2 subfamily D6: CYP2D6 (105538801), 105539005.
* Morphine (BAN) => Morphine-3-glucuronide. Morphine + UDP-glucuronate <=> Morphine-3-glucuronide + UDP (R08262, EC 2.4.1.17). Catalysed by glucuronosyltransferase: 105528584, 105530348, 105530351, 105530352, UGT2A3 (105530354), 105530355, 105530356, 105533285, 105533286, 105539813, 105539817, 105539862, 105541223.
* Morphine (BAN) => Morphine-6-glucuronide. Morphine + UDP-glucuronate <=> Morphine-6-glucuronide + UDP (R08263, EC 2.4.1.17). Catalysed by glucuronosyltransferase: 105528584, 105530348, 105530351, 105530352, UGT2A3, 105530355, 105530356, 105533285, 105533286, 105539813, 105539817, 105539862, 105541223.
* Codeine (USP) => Codeine-6-glucuronide. UDP-glucuronate + Codeine <=> UDP + Codeine-6-glucuronide (R08261, EC 2.4.1.17). Catalysed by glucuronosyltransferase: 105528584, 105530348, 105530351, 105530352, UGT2A3, 105530355, 105530356, 105533285, 105533286, 105539813, 105539817, 105539862, 105541223.
* Codeine (USP) => Norcodeine. Codeine + [Reduced NADPH---hemoprotein reductase] + Oxygen <=> Norcodeine + Formaldehyde + [Oxidized NADPH---hemoprotein reductase] + H2O (R08264, EC 1.14.14.-). Catalysed by cytochrome P450 family 3 subfamily A4: CYP3A4 (105543708).
* Tamoxifen (INN) => Tamoxifen N-oxide. Tamoxifen + Oxygen + NADPH + H+ <=> Tamoxifen N-oxide + NADP+ + H2O (R08266, EC 1.14.13.8). Catalysed by dimethylaniline monooxygenase (N-oxide forming) / hypotaurine monooxygenase: FMO4 (105532627), FMO1 (105532628), FMO2 (105532630), FMO5 (105550299).
* Tamoxifen (INN) => Hydroxytamoxifen. Tamoxifen + NADPH + Oxygen + H+ <=> Hydroxytamoxifen + NADP+ + H2O (R08267, EC 1.14.14.1, 1.14.14.-). Catalysed by cytochrome P450 family 2 subfamily D6: CYP2D6, 105539005; cytochrome P450 family 2 subfamily C9: CYP2C9 (105534699), CYP2C19 (105534700), 105535382, CYP2C257 (105536626).
* Hydroxytamoxifen <=> Endoxifen (R08269, EC 1.14.14.-). Catalysed by cytochrome P450 family 3 subfamily A4: CYP3A4.
* Tamoxifen (INN) => N-Desmethyltamoxifen. Tamoxifen <=> N-Desmethyltamoxifen (R08268, EC 1.14.14.-). Catalysed by cytochrome P450 family 3 subfamily A4: CYP3A4.
* N-Desmethyltamoxifen => Endoxifen. N-Desmethyltamoxifen + NADPH + Oxygen + H+ <=> Endoxifen + NADP+ + H2O (R08270, EC 1.14.14.1). Catalysed by cytochrome P450 family 2 subfamily D6: CYP2D6, 105539005.
* N-Desmethyltamoxifen <=> N,N-Didesmethyltamoxifen (R08272, EC 1.14.14.-). Catalysed by cytochrome P450 family 3 subfamily A4: CYP3A4.
* N-Desmethyltamoxifen => alpha-Hydroxy-N-desmethyltamoxifen. N-Desmethyltamoxifen + NADPH + H+ + Oxygen <=> alpha-Hydroxy-N-desmethyltamoxifen + H2O + NADP+ (R08274, EC 1.14.14.-). Catalysed by cytochrome P450 family 3 subfamily A4: CYP3A4.
* Tamoxifen (INN) => alpha-Hydroxytamoxifen. Tamoxifen + NADPH + Oxygen + H+ <=> alpha-Hydroxytamoxifen + NADP+ + H2O (R08271, EC 1.14.14.-). Catalysed by cytochrome P450 family 3 subfamily A4: CYP3A4.
* Cyclophosphamide (INN) => 4-Hydroxycyclophosphamide. Cyclophosphamide + NADPH + H+ + Oxygen <=> 4-Hydroxycyclophosphamide + NADP+ + H2O (R08275, EC 1.14.14.-). Catalysed by cytochrome P450 family 3 subfamily A4: CYP3A4; cytochrome P450 family 2 subfamily B6: CYP2B6 (105542145); cytochrome P450 family 2 subfamily C9: CYP2C9, CYP2C19, 105535382, CYP2C257.
* 4-Hydroxycyclophosphamide <=> 4-Ketocyclophosphamide (R08277, EC 1.14.14.-). Catalysed by cytochrome P450 family 3 subfamily A4: CYP3A4.
* Aldophosphamide => 4-Glutathionyl cyclophosphamide. Aldophosphamide + Glutathione <=> 4-Glutathionyl cyclophosphamide + H2O (R08280, EC 2.5.1.18). Catalysed by glutathione S-transferase: 105529921, GSTT2B (105530427), 105530428, 105530431, 105530435, 105530941, GSTM4 (105530942), GSTM3 (105531936), GSTO1 (105537816), GSTO2 (105537817), MGST3 (105539558), GSTA4 (105540604), 105540605, GSTA5 (105540606), 105540607, 105540608, 105541773, 105542209, MGST2 (105543638), MGST1 (105547294), 105550323, 105552459; prostaglandin-H2 D-isomerase / glutathione transferase: HPGDS (105530611); glutathione S-transferase kappa 1: GSTK1 (105546619); glutathione S-transferase P: GSTP1 (105544479).
* Aldophosphamide => Alcophosphamide. Aldophosphamide + NADH + H+ <=> Alcophosphamide + NAD+ (R08281, EC 1.1.1.1). Catalysed by S-(hydroxymethyl)glutathione dehydrogenase / alcohol dehydrogenase: ADH5 (105532366); alcohol dehydrogenase 1/7: ADH7 (105531437), 105531450, 105532362, 105537496, 105537497; alcohol dehydrogenase 6: ADH6 (105532364); alcohol dehydrogenase 4: ADH4 (105532365).
* Aldophosphamide => Carboxyphosphamide. Aldophosphamide + NAD+ + H2O <=> Carboxyphosphamide + NADH + H+ (R08282, EC 1.2.1.5). Catalysed by aldehyde dehydrogenase (NAD(P)+): ALDH3B2 (105544484), ALDH3B1 (105544486), ALDH3A1 (105552557).
* Aldophosphamide => Carboxyphosphamide. Aldophosphamide + NADP+ + H2O <=> Carboxyphosphamide + NADPH + H+ (R08283, EC 1.2.1.5). Catalysed by aldehyde dehydrogenase (NAD(P)+): ALDH3B2, ALDH3B1, ALDH3A1.
* Cyclophosphamide (INN) => Chloroacetaldehyde + Dechloroethylcyclophosphamide. Cyclophosphamide <=> Dechloroethylcyclophosphamide + Chloroacetaldehyde (R08276, EC 1.14.14.-). Catalysed by cytochrome P450 family 3 subfamily A4: CYP3A4.
* Ifosfamide (JAN/USP/INN) => 4-Hydroxyifosfamide. Ifosfamide + NADPH + H+ + Oxygen <=> 4-Hydroxyifosfamide + NADP+ + H2O (R08285, EC 1.14.14.-). Catalysed by cytochrome P450 family 3 subfamily A4: CYP3A4; cytochrome P450 family 2 subfamily B6: CYP2B6; cytochrome P450 family 2 subfamily C9: CYP2C9, CYP2C19, 105535382, CYP2C257.
* Ifosfamide <=> Dechloroethylcyclophosphamide + Chloroacetaldehyde (R08286, EC 1.14.14.1, 1.14.14.-). Catalysed by cytochrome P450 family 3 subfamily A4: CYP3A4; cytochrome P450 family 3 subfamily A5: CYP3A5 (105543710); cytochrome P450 family 2 subfamily B6: CYP2B6.
* Ifosfamide <=> 2-Dechloroethylifosfamide + Chloroacetaldehyde (R08287, EC 1.14.14.1, 1.14.14.-). Catalysed by cytochrome P450 family 3 subfamily A4: CYP3A4; cytochrome P450 family 3 subfamily A5: CYP3A5; cytochrome P450 family 2 subfamily B6: CYP2B6.
* Lidocaine (JP19/USP/INN) => Monoethylglycinexylidide. Lidocaine <=> Monoethylglycinexylidide (R08293, EC 1.14.14.1, 1.14.14.-). Catalysed by cytochrome P450 family 1 subfamily A2: CYP1A2 (105530834); cytochrome P450 family 3 subfamily A4: CYP3A4.
* Lidocaine (JP19/USP/INN) => 3-Hydroxylidocaine. Lidocaine + NADPH + Oxygen + H+ <=> 3-Hydroxylidocaine + NADP+ + H2O (R08294, EC 1.14.14.1, 1.14.14.-). Catalysed by cytochrome P450 family 1 subfamily A2: CYP1A2; cytochrome P450 family 3 subfamily A4: CYP3A4.
* Felbamate (USPINN) => p-Hydroxyfelbamate. Felbamate + NADPH + H+ + Oxygen <=> p-Hydroxyfelbamate + NADP+ + H2O (R08303, EC 1.14.14.-). Catalysed by cytochrome P450 family 2 subfamily E1: CYP2E1 (105538035); cytochrome P450 family 3 subfamily A4: CYP3A4.
* Felbamate (USPINN) => 2-Hydroxyfelbamate. Felbamate + NADPH + H+ + Oxygen <=> 2-Hydroxyfelbamate + NADP+ + H2O (R08304, EC 1.14.14.-). Catalysed by cytochrome P450 family 2 subfamily E1: CYP2E1; cytochrome P450 family 3 subfamily A4: CYP3A4.
* 2-Phenyl-1,3-propanediol monocarbamate => 3-Carbamoyl-2-phenylpropionaldehyde. 2-Phenyl-1,3-propanediol monocarbamate + NAD+ <=> 3-Carbamoyl-2-phenylpropionaldehyde + NADH + H+ (R08306, EC 1.1.1.1). Catalysed by S-(hydroxymethyl)glutathione dehydrogenase / alcohol dehydrogenase: ADH5; alcohol dehydrogenase 1/7: ADH7, 105531450, 105532362, 105537496, 105537497; alcohol dehydrogenase 6: ADH6; alcohol dehydrogenase 4: ADH4.
* 3-Carbamoyl-2-phenylpropionaldehyde => 3-Carbamoyl-2-phenylpropionic acid. 3-Carbamoyl-2-phenylpropionaldehyde + NAD+ + H2O <=> 3-Carbamoyl-2-phenylpropionic acid + NADH + H+ (R08307, EC 1.2.1.5). Catalysed by aldehyde dehydrogenase (NAD(P)+): ALDH3B2, ALDH3B1, ALDH3A1.
* 4-Hydroxy-5-phenyltetrahydro-1,3-oxazin-2-one => 5-Phenyl-1,3-oxazinane-2,4-dione. 4-Hydroxy-5-phenyltetrahydro-1,3-oxazin-2-one + NAD+ <=> 5-Phenyl-1,3-oxazinane-2,4-dione + NADH + H+ (R08310, EC 1.1.1.1). Catalysed by S-(hydroxymethyl)glutathione dehydrogenase / alcohol dehydrogenase: ADH5; alcohol dehydrogenase 1/7: ADH7, 105531450, 105532362, 105537496, 105537497; alcohol dehydrogenase 6: ADH6; alcohol dehydrogenase 4: ADH4.
* Carbamazepine (JP19/USP/INN) => Carbamazepine-10,11-epoxide. Carbamazepine + NADPH + H+ + Oxygen <=> Carbamazepine-10,11-epoxide + NADP+ + H2O (R08312, EC 1.14.14.1, 1.14.14.-). Catalysed by cytochrome P450 family 3 subfamily A4: CYP3A4; cytochrome P450 family 2 subfamily C8: 105535381, CYP2C8 (105553656), CYP2C93 (105553690).
* Carbamazepine (JP19/USP/INN) => 3-Hydroxycarbamazepine. Carbamazepine + NADPH + H+ + Oxygen <=> 3-Hydroxycarbamazepine + NADP+ + H2O (R08313, EC 1.14.14.-). Catalysed by cytochrome P450 family 3 subfamily A4: CYP3A4; cytochrome P450 family 2 subfamily B6: CYP2B6.
* 2-Hydroxycarbamazepine <=> 2-Hydroxyiminostilbene (R08318, EC 1.14.14.-). Catalysed by cytochrome P450 family 3 subfamily A4: CYP3A4.
* Valproic acid <=> 2-n-Propyl-4-pentenoic acid (R08324, EC 1.14.14.-). Catalysed by cytochrome P450 family 2 subfamily B6: CYP2B6; cytochrome P450 family 2 subfamily C9: CYP2C9, CYP2C19, 105535382, CYP2C257.
* Valproic acid => 4-Hydroxyvalproic acid. Valproic acid + NADPH + H+ + Oxygen <=> 4-Hydroxyvalproic acid + NADP+ + H2O (R08325, EC 1.14.14.-). Catalysed by cytochrome P450 family 2 subfamily B6: CYP2B6; cytochrome P450 family 2 subfamily C9: CYP2C9, CYP2C19, 105535382, CYP2C257.
* Valproic acid => 5-Hydroxyvalproic acid. Valproic acid + NADPH + H+ + Oxygen <=> 5-Hydroxyvalproic acid + NADP+ + H2O (R08326, EC 1.14.14.-). Catalysed by cytochrome P450 family 2 subfamily B6: CYP2B6; cytochrome P450 family 2 subfamily C9: CYP2C9, CYP2C19, 105535382, CYP2C257.
* Methadone (BAN) => 2-Ethylidene-1,5-dimethyl-3,3-diphenylpyrrolidine. Methadone <=> 2-Ethylidene-1,5-dimethyl-3,3-diphenylpyrrolidine (R08339, EC 1.14.14.-). Catalysed by cytochrome P450 family 3 subfamily A4: CYP3A4.
* 2-Ethylidene-1,5-dimethyl-3,3-diphenylpyrrolidine <=> 2-Ethyl-5-methyl-3,3-diphenyl-1-pyrroline (R08340, EC 1.14.14.-). Catalysed by cytochrome P450 family 3 subfamily A4: CYP3A4.
* Levomethadyl acetate (USAN) => L-alpha-Acetyl-N-normethadol. Levomethadyl acetate <=> L-alpha-Acetyl-N-normethadol (R08341, EC 1.14.14.-). Catalysed by cytochrome P450 family 3 subfamily A4: CYP3A4.
* L-alpha-Acetyl-N-normethadol <=> L-alpha-Acetyl-N,N-dinormethadol (R08342, EC 1.14.14.-). Catalysed by cytochrome P450 family 3 subfamily A4: CYP3A4.
* Citalopram (USP/INN) => Demethylcitalopram. Citalopram <=> Demethylcitalopram (R08343, EC 1.14.14.1, 1.14.14.-). Catalysed by cytochrome P450 family 3 subfamily A4: CYP3A4; cytochrome P450 family 2 subfamily D6: CYP2D6, 105539005.
* Demethylcitalopram <=> Didemethylcitalopram (R08345, EC 1.14.14.1). Catalysed by cytochrome P450 family 2 subfamily D6: CYP2D6, 105539005.
* Didemethylcitalopram => Citalopram aldehyde. Didemethylcitalopram + H2O + Oxygen <=> Citalopram aldehyde + Ammonia + Hydrogen peroxide (R08348, EC 1.4.3.4). Catalysed by monoamine oxidase: MAOB (105554947), MAOA (105554948).
* Citalopram aldehyde => Citalopram propionic acid. Citalopram aldehyde + H2O + Oxygen <=> Citalopram propionic acid + Hydrogen peroxide (R08349, EC 1.2.3.1). Catalysed by aldehyde oxidase: 105535433, 105535434, 105535457.
* Demethylcitalopram => Citalopram aldehyde. Demethylcitalopram + Oxygen + H2O <=> Citalopram aldehyde + Methylamine + Hydrogen peroxide (R08347, EC 1.4.3.4). Catalysed by monoamine oxidase: MAOB, MAOA.
* Citalopram (USP/INN) => Citalopram N-oxide. Citalopram <=> Citalopram N-oxide (R08344, EC 1.14.14.1). Catalysed by cytochrome P450 family 2 subfamily D6: CYP2D6, 105539005.
* Citalopram (USP/INN) => Citalopram aldehyde. Citalopram + Oxygen + H2O <=> Citalopram aldehyde + Dimethylamine + Hydrogen peroxide (R08346, EC 1.4.3.4). Catalysed by monoamine oxidase: MAOB, MAOA.
